DUMP biosynthesis in Polaribacter pectinis

Class: Pyrimidine metabolism. Proteins placed by automatic annotation (unreviewed entries).

Sub-pathway: dUMP from dCTP (dUTP route)
Step 2 of 2: dUTP diphosphatase (EC 3.6.1.23). Genes: dut (H9W90_12560, A0A7G9L8R8)
  dUTP + H2O = dUMP + diphosphate + H(+) [RHEA:10248]
